Pyruvate fermentation to lactate in Pseudarthrobacter enclensis

Class: Fermentation. Proteins placed by automatic annotation (unreviewed entries).

Sub-pathway: (S)-lactate from pyruvate
Step 1 of 1: L-lactate dehydrogenase (EC 1.1.1.27). Genes: ldh (AS031_17055, A0A0V8I7M9)
  (S)-lactate + NAD(+) = pyruvate + NADH + H(+) [RHEA:23444]
